Cyanoamino acid metabolism - Aerophototrophica crusticola
KEGG pathway acru00460
Organism: Aerophototrophica crusticola (Prokaryotes > Bacteria > Alphaproteobacteria > Aerophototrophica)
The steps and any description are KEGG's general ones. This genome's genes are matched to them by orthology.
Only part of this genome's gene assignments is listed here.
Class: Metabolism > Metabolism of other amino acids

## Reactions
  3-Cyano-L-alanine => gamma-Glutamyl-beta-cyanoalanine. 3-Cyano-L-alanine + L-Glutamate <=> gamma-Glutamyl-beta-cyanoalanine + H2O (R03970, EC 2.3.2.2). Catalysed by gamma-glutamyltranspeptidase / glutathione hydrolase: ggt (HHL28_11015).
  3-Aminopropiononitrile => gamma-Glutamyl-beta-aminopropiononitrile. 3-Aminopropiononitrile + L-Glutamate <=> gamma-Glutamyl-beta-aminopropiononitrile + H2O (R03971, EC 2.3.2.2). Catalysed by gamma-glutamyltranspeptidase / glutathione hydrolase: ggt.
